Organism: Litoreibacter ascidiaceicola. Proteins placed by automatic annotation (unreviewed entries).

Member: molybdopterin synthase (EC 2.8.1.12). Genes: SAMN05444273_10721 (A0A1M5CA55)
  2 [molybdopterin-synthase sulfur-carrier protein]-C-terminal-Gly-aminoethanethioate + cyclic pyranopterin phosphate + H2O = molybdopterin + 2 [molybdopterin-synthase sulfur-carrier protein]-C-terminal Gly-Gly + 2 H(+) [RHEA:26333]
Member: molybdopterin molybdotransferase (EC 2.10.1.1). Genes: SAMN05444273_102473 (A0A1M4W2N5), SAMN05444273_10550 (A0A1M5AIP2)
  adenylyl-molybdopterin + molybdate = Mo-molybdopterin + AMP + H(+) [RHEA:35047]
Member: GTP 3',8-cyclase (EC 4.1.99.22). Genes: moaA (SAMN05444273_101515, A0A1M4TRW7)
  GTP + AH2 + S-adenosyl-L-methionine = (8S)-3',8-cyclo-7,8-dihydroguanosine 5'-triphosphate + 5'-deoxyadenosine + L-methionine + A + H(+) [RHEA:49576]
Member: cyclic pyranopterin monophosphate synthase (EC 4.6.1.17). Genes: moaC (SAMN05444273_102474, A0A1M4W2Y9)
  (8S)-3',8-cyclo-7,8-dihydroguanosine 5'-triphosphate = cyclic pyranopterin phosphate + diphosphate [RHEA:49580]
Other members. Genes: SAMN05444273_102237 (A0A1M4VFG8), SAMN05444273_10734 (A0A1M5CB10)

Pathway: molybdopterin biosynthesis (cofactor biosynthesis) in Litoreibacter ascidiaceicola.
